One carbon pool by folate - Haloplanus ruber MBLA0145
KEGG pathway hrl00670
Organism: Haloplanus ruber MBLA0145
Derived from the reference map by orthology, which does not show that the pathway is active here.
Only part of this genome's gene assignments is listed here.
Class: Metabolism > Metabolism of cofactors and vitamins

Genes
lpdA (ACOZ4L_08370): dihydrolipoyl dehydrogenase [K00382; EC 1.8.1.4]
